Purine catabolism in Spirosoma linguale DSM 74
Subsystem of AGORA2 Spirosoma linguale DSM 74, a genome-scale metabolic model of Spirosoma linguale DSM 74, version 2.01. It holds 11 reactions and 16 genes.

1. adenosine hydrolase, EC 3.2.2.8
   Adenosine + Water -> Adenine + D-ribose  (cytosol)
   Genes: (g.1845.peg.2561 or g.1845.peg.4339 or g.1845.peg.6589) or (g.1845.peg.3132 or g.1845.peg.50)

2. Purine-Nucleoside Phosphorylase (Deoxyadenosine), EC 2.4.2.1
   2-deoxyadenosine + hydrogenphosphate <-> 2-Deoxy-D-ribose 1-phosphate + Adenine  (cytosol)
   Genes: g.1845.peg.3374

3. Purine-Nucleoside Phosphorylase (Deoxyguanosine), EC 2.4.2.1, 2.4.2.4
   Deoxyguanosine + hydrogenphosphate <-> 2-Deoxy-D-ribose 1-phosphate + Guanine  (cytosol)
   Genes: g.1845.peg.3374

4. Purine-Nucleoside Phosphorylase (Deoxyinosine), EC 2.4.2.1, 2.4.2.4
   Deoxyinosine + hydrogenphosphate <-> 2-Deoxy-D-ribose 1-phosphate + Hypoxanthine  (cytosol)
   Genes: g.1845.peg.3374

5. Purine-Nucleoside Phosphorylase (Inosine), EC 2.4.2.1, 2.4.2.15
   Inosine + hydrogenphosphate <-> Hypoxanthine + alpha-D-Ribose 1-phosphate  (cytosol)
   Genes: g.1845.peg.3374

6. Purine-Nucleoside Phosphorylase (Guanosine), EC 2.4.2.1, 2.4.2.15
   Guanosine + hydrogenphosphate <-> Guanine + alpha-D-Ribose 1-phosphate  (cytosol)
   Genes: g.1845.peg.3374

7. Guanine Deaminase, EC 3.5.4.3
   Guanine + Water + proton -> Ammonium + Xanthine  (cytosol)
   Genes: g.1845.peg.2329

8. Xanthine phosphoribosyltransferase, reversible, EC 2.4.2.22, 2.4.2.8
   Diphosphate + Xanthosine 5-phosphate <-> 5-Phospho-alpha-D-ribose 1-diphosphate + Xanthine  (cytosol)
   Genes: g.1845.peg.4221

9. Xanthine:NAD+ Oxidoreductase, EC 1.17.1.4
   Water + Nicotinamide adenine dinucleotide + Xanthine -> proton + Nicotinamide adenine dinucleotide - reduced + Urate  (cytosol)
   Genes: g.1845.peg.529 or g.1845.peg.1973 or g.1845.peg.1380 or g.1845.peg.1652

10. 5-Nucleotidase (IMP), EC 3.1.3.5, 3.1.3.99
   Water + IMP -> Inosine + hydrogenphosphate  (cytosol)
   Genes: g.1845.peg.5290 or g.1845.peg.3978 or g.1845.peg.3936

11. Ureidoglycine aminohydrolase, EC 3.5.3.26
   Water + Ureidoglycine <-> Ammonium + (-)-Ureidoglycolate  (cytosol)
   Genes: g.1845.peg.6565